Organism: Selaginella moellendorffii
Source: MapMan bin assignment (PLAZA 5.0)

Factor (1):
SMO276G0017

Factor (1):
SMO266G0053

Factor (2):
SMO353G0282, SMO329G0005

Stabilizing factor (1):
SMO139G0118

Factor (1):
SMO137G0026

Chaperone-like factor (1):
SMO232G0067

Factor (1):
SMO201G0179

Factor (1):
SMO119G0150

PsbA-translation activator (1):
SMO337G0061

PsbJ/psbN-translation activator (1):
SMO367G0130

Thioredoxin (3):
SMO111G0024, SMO351G0550, SMO353G0239

LHCII-stabilizing factor (1):
SMO171G0078

Membrane fusion protein (1):
SMO115G0200

Thylakoid biogenesis factor (1):
SMO270G0062

Protein-folding catalyst (1):
SMO111G0227

Factor (1):
SMO358G0640

Factor (1):
SMO223G0008

Factor (1):
SMO347G0352

HCF244-OHP factor complex (2):
SMO011G0028, SMO139G0065

Regulatory protein (1):
SMO364G0930

Regulatory protein (1):
SMO347G0509

MapMan bin: Photosynthesis > photophosphorylation > photosystem II > assembly
Identifier: 1.1.1.3
Parent bin: Photosynthesis > photophosphorylation > photosystem II
Child terms with annotated genes: Photosynthesis > photophosphorylation > photosystem II > assembly > assembly factor (LPA1) (1); Photosynthesis > photophosphorylation > photosystem II > assembly > assembly factor (Psb29) (1); Photosynthesis > photophosphorylation > photosystem II > assembly > assembly factor (Psb32) (2); Photosynthesis > photophosphorylation > photosystem II > assembly > stabilizing factor (Psb33) (1); Photosynthesis > photophosphorylation > photosystem II > assembly > assembly factor (RBD1) (1); Photosynthesis > photophosphorylation > photosystem II > assembly > chaperone-like assembly factor (SCO2/CYO1) (1); Photosynthesis > photophosphorylation > photosystem II > assembly > assembly factor (TerC) (1); Photosynthesis > photophosphorylation > photosystem II > assembly > assembly factor (LTO1) (1); Photosynthesis > photophosphorylation > photosystem II > assembly > psbA-translation activator (HCF173) (1); Photosynthesis > photophosphorylation > photosystem II > assembly > psbJ/psbN-translation activator (LPE1) (1); Photosynthesis > photophosphorylation > photosystem II > assembly > thioredoxin (TRX-M) (3); Photosynthesis > photophosphorylation > photosystem II > assembly > LHCII-stabilizing factor  (SEP3) (1); Photosynthesis > photophosphorylation > photosystem II > assembly > membrane fusion protein (VIPP) (1); Photosynthesis > photophosphorylation > photosystem II > assembly > thylakoid biogenesis factor (CPSFL1) (1); Photosynthesis > photophosphorylation > photosystem II > assembly > protein-folding catalyst (FKBP20-2) (1); Photosynthesis > photophosphorylation > photosystem II > assembly > assembly factor (LPA3) (1); Photosynthesis > photophosphorylation > photosystem II > assembly > assembly factor (HCF106) (1); Photosynthesis > photophosphorylation > photosystem II > assembly > assembly factor (HCF136) (1); Photosynthesis > photophosphorylation > photosystem II > assembly > HCF244-OHP assembly factor complex (2); Photosynthesis > photophosphorylation > photosystem II > assembly > regulatory protein (Psb27) (1); Photosynthesis > photophosphorylation > photosystem II > assembly > regulatory protein (Psb28) (1)
